Pathway: Taurine and hypotaurine metabolism - Marasmius oreades (fairy-ring mushroom)
KEGG pathway more00430
Organism: Marasmius oreades (fairy-ring mushroom) (Eukaryotes > Fungi > Basidiomycetes > Agaricomycetes)
Derived from the reference map by orthology, which does not show that the pathway is active here.
Class: Metabolism > Metabolism of other amino acids

## Reactions
- Acetyl phosphate <=> Acetate. ATP + Acetate <=> ADP + Acetyl phosphate (R00315, EC 2.7.2.1). Catalysed by acetate kinase: E1B28_004697 (66073773).
- L-Cysteate => Taurine. L-Cysteate <=> Taurine + CO2 (R01682, EC 4.1.1.15). Catalysed by glutamate decarboxylase: E1B28_008487 (66077563), E1B28_008607 (66077683).
- L-Glutamate => 2-Oxoglutarate. L-Glutamate + NAD+ + H2O <=> 2-Oxoglutarate + Ammonia + NADH + H+ (R00243, EC 1.4.1.2). Catalysed by glutamate dehydrogenase: E1B28_012762 (66081837).
- Taurine => 5-L-Glutamyl-taurine. (5-L-Glutamyl)-peptide + Taurine <=> Peptide + 5-L-Glutamyl-taurine (R01687, EC 2.3.2.2). Catalysed by gamma-glutamyltranspeptidase / glutathione hydrolase: E1B28_000987 (66070063); gamma-glutamyltranspeptidase / glutathione hydrolase / leukotriene-C4 hydrolase: E1B28_010104 (66079180), E1B28_010106 (66079182).
- 3-Sulfino-L-alanine => Hypotaurine. 3-Sulfino-L-alanine <=> Hypotaurine + CO2 (R02466, EC 4.1.1.15). Catalysed by glutamate decarboxylase: E1B28_008487, E1B28_008607.
